Cornified envelope formation - Aureococcus anophagefferens
KEGG pathway aaf04382
Organism: Aureococcus anophagefferens (Eukaryotes > Protists > Stramenopiles > Pelagophytes)
The steps and any description are KEGG's general ones. This genome's genes are matched to them by orthology.
Class: Organismal Systems > Development and regeneration

[Genes]
- AURANDRAFT_20733: hypothetical protein [K00654; EC 2.3.1.50]
- AURANDRAFT_70661: hypothetical protein [K00654; EC 2.3.1.50]
- AURANDRAFT_4019: hypothetical protein [K04708; EC 1.1.1.102]
- AURANDRAFT_72107: hypothetical protein [K01201; EC 3.2.1.45]
- AURANDRAFT_38478: hypothetical protein [K04382; EC 3.1.3.16]
- AURANDRAFT_4709: hypothetical protein [K04382; EC 3.1.3.16]
- AURANDRAFT_60035: hypothetical protein [K04382; EC 3.1.3.16]
- AURANDRAFT_69972: hypothetical protein [K04382; EC 3.1.3.16]
- AURANDRAFT_20037: hypothetical protein [K03456]
- AURANDRAFT_72023: hypothetical protein [K03456]
- AURANDRAFT_29899: hypothetical protein [K04354]
- AURANDRAFT_31049: hypothetical protein [K11583]
- AURANDRAFT_3205: hypothetical protein [K11583]
- AURANDRAFT_54534: hypothetical protein [K11584]
- AURANDRAFT_54681: hypothetical protein [K11584]
- HAL1 (AURANDRAFT_22572): hypothetical protein [K01745; EC 4.3.1.3]
